Clusters of the STRING functional association network
Organism: Populus trichocarpa
Each line gives the genes, then the name.

A0A2K1WVL5, A0A2K1XDW7, A0A2K1YWT0, A0A2K1ZZJ8, A0A2K2AVK6, A0A3N7FCZ6, A0A3N7FDP0, A0A3N7HCY7, B9GRZ2_POPTR, B9H544_POPTR, B9HC79_POPTR, B9HRG0_POPTR, U5FMG5_POPTR -> Mixed, incl. Fructose 1,6-bisphosphate 1-phosphatase activity, and Fructose-bisphosphate aldolase activity
A0A2K1YWT0, A0A2K2AVK6, A0A3N7FDP0, A0A3N7HCY7, B9GRZ2_POPTR, B9HC79_POPTR -> Mixed, incl. Transketolase, pyrimidine binding domain, and Fructose 1,6-bisphosphate 1-phosphatase activity
A0A2K1WVL5, A0A2K1XDW7, A0A2K1ZZJ8, A0A3N7FCZ6, B9HRG0_POPTR -> Fructose 1,6-bisphosphate 1-phosphatase activity, and 1-deoxy-D-xylulose-5-phosphate synthase
POPTR_T017700, POPTR_T017600, A0A2K1XG47, A0A2K1XIU4, A0A2K1XIU6, A0A2K1XYV6, A0A2K1Y0K7, A0A2K1YKX2, A0A2K1YNT8, A0A2K1YTJ3, A0A2K1ZFK2, A0A2K1ZWF0, A0A2K2A9U6, A0A2K2ABX2, A0A2K2AP28, A0A2K2B5C1, A0A2K2C7T2, A0A3N7EX61, A0A3N7EZE5, A0A3N7FUE8, A0A3N7G2A2, A0A3N7G7G7, A9PA91_POPTR, POPTR_T115200, B9GL99_POPTR, B9GMN8_POPTR, B9GX55_POPTR, B9GZL8_POPTR, B9GZT5_POPTR, B9H561_POPTR, B9H933_POPTR, POPTR_T079900, B9HIF8_POPTR, B9HRH6_POPTR, B9HXI3_POPTR, B9I241_POPTR, B9IAT1_POPTR, B9IJK8_POPTR, B9N1W3_POPTR, U5FER5_POPTR, U5G311_POPTR, U5GAP0_POPTR -> Pentose-phosphate shunt, and Glucose-6-phosphate dehydrogenase
POPTR_T017700, POPTR_T017600, A0A2K1XG47, A0A2K1XIU4, A0A2K1XYV6, A0A2K1Y0K7, A0A2K1YNT8, A0A2K1YTJ3, A0A2K1ZFK2, A0A2K2A9U6, A0A2K2AP28, A0A2K2B5C1, A0A2K2C7T2, A0A3N7EX61, A0A3N7EZE5, A0A3N7FUE8, A0A3N7G2A2, A0A3N7G7G7, A9PA91_POPTR, B9GL99_POPTR, B9GMN8_POPTR, B9GZL8_POPTR, B9H561_POPTR, POPTR_T079900, B9HIF8_POPTR, B9HXI3_POPTR, B9I241_POPTR, B9IAT1_POPTR, B9IJK8_POPTR, B9N1W3_POPTR, U5FER5_POPTR, U5G311_POPTR, U5GAP0_POPTR -> Pentose-phosphate shunt, oxidative branch, and Glucose-6-phosphate dehydrogenase
POPTR_T017700, POPTR_T017600, A0A2K1XYV6, A0A2K1ZFK2, A0A2K2A9U6, A0A2K2C7T2, A0A3N7EZE5, A0A3N7FUE8, A0A3N7G2A2, A9PA91_POPTR, B9GL99_POPTR, B9GMN8_POPTR, B9GZL8_POPTR, B9HIF8_POPTR, B9HXI3_POPTR, B9I241_POPTR, B9IAT1_POPTR, B9IJK8_POPTR, B9N1W3_POPTR, U5FER5_POPTR -> Pentose-phosphate shunt, oxidative branch, and 6-phosphogluconolactonase, DevB-type
POPTR_T017700, A0A2K1ZFK2, A0A2K2C7T2, A0A3N7G2A2, B9GL99_POPTR, B9GMN8_POPTR, B9GZL8_POPTR, B9HIF8_POPTR, B9HXI3_POPTR, B9I241_POPTR, B9IAT1_POPTR, B9N1W3_POPTR, U5FER5_POPTR -> Pentose-phosphate shunt, oxidative branch, and 6-phosphogluconolactonase, DevB-type
POPTR_T017700, A0A2K2C7T2, A0A3N7G2A2, B9GL99_POPTR, B9I241_POPTR, B9IAT1_POPTR, U5FER5_POPTR -> Pentose-phosphate shunt, oxidative branch
A0A2K1XIU4, A0A2K1Y0K7, A0A2K1YNT8, A0A2K1YTJ3, A0A2K2AP28, A0A2K2B5C1, A0A3N7G7G7, B9H561_POPTR, POPTR_T079900, U5G311_POPTR, U5GAP0_POPTR -> Mixed, incl. Sugar-phosphate isomerase, RpiB/LacA/LacB family, and Exonuclease domain in DNA-polymerase alpha and epsilon chain, ribonuclease T and other exonucleases
A0A2K1YTJ3, A0A2K2AP28, A0A2K2B5C1, A0A3N7G7G7, POPTR_T079900 -> Mixed, incl. Transaldolase activity, and Glucose-6-phosphate dehydrogenase, NAD-binding
A0A2K1XIU6, A0A2K1YKX2, A0A2K2ABX2, POPTR_T115200, B9GX55_POPTR, B9GZT5_POPTR, B9HRH6_POPTR -> Mixed, incl. Ribulose-phosphate 3-epimerase, and Ribose 5-phosphate isomerase, type A
A0A2K1Z1L9, A0A2K2BMB6, A0A2K2BMM4, A0A2K2C2C3, A0A3N7EK66, A0A3N7ESP7, A0A3N7FXN4, B9GP96_POPTR, B9HSW1_POPTR, B9I9I9_POPTR, B9N9S3_POPTR -> Mixed, incl. glyceraldehyde-3-phosphate dehydrogenase (NADP+) (phosphorylating) activity, and Lactose permease-like
A0A2K2BMB6, A0A2K2BMM4, A0A3N7EK66, A0A3N7ESP7, B9I9I9_POPTR -> glyceraldehyde-3-phosphate dehydrogenase (NADP+) (phosphorylating) activity, and CP12 domain
POPTR_T120600, POPTR_T059000, A0A2K1X5Z6, A0A2K1X7Y4, A0A2K1XVJ4, A0A2K1XVM7, A0A2K1Y8B6, A0A2K1YNP5, A0A2K1Z1L5, A0A2K1ZF52, A0A2K1ZNA5, A0A2K1ZRM6, A0A2K2A054, A0A2K2A8I6, A0A2K2A9S5, A0A2K2AJL5, A0A2K2ARA3, A0A2K2AXK4, A0A2K2B305, A0A2K2BE82, A0A2K2BYP3, A0A3N7EPU9, A0A3N7FM76, A0A3N7FM90, A0A3N7HRI5, A9P8R3_POPTR, A9PGE6_POPTR, B9GHS2_POPTR, B9GPA5_POPTR, B9HH25_POPTR, B9HHE4_POPTR, B9HI15_POPTR, B9HIN6_POPTR, B9HLS7_POPTR, B9HPZ5_POPTR, B9HYD8_POPTR, B9I5Y2_POPTR, B9I6M7_POPTR, B9ICE5_POPTR, B9IFM7_POPTR, B9IFP1_POPTR, B9IL28_POPTR, B9IPQ2_POPTR, B9MXB0_POPTR, B9N6I9_POPTR, B9N7N3_POPTR, B9N915_POPTR, B9NAP2_POPTR, U5FXE4_POPTR, U5GBV1_POPTR -> Citrate cycle (TCA cycle), and Glutamate dehydrogenase
POPTR_T120600, A0A2K1X5Z6, A0A2K1XVJ4, A0A2K1XVM7, A0A2K1Y8B6, A0A2K1YNP5, A0A2K1Z1L5, A0A2K1ZF52, A0A2K1ZNA5, A0A2K1ZRM6, A0A2K2A054, A0A2K2A9S5, A0A2K2AJL5, A0A2K2ARA3, A0A2K2BE82, A0A3N7EPU9, A0A3N7FM76, A0A3N7FM90, A0A3N7HRI5, A9P8R3_POPTR, A9PGE6_POPTR, B9GHS2_POPTR, B9GPA5_POPTR, B9HH25_POPTR, B9HHE4_POPTR, B9HI15_POPTR, B9HIN6_POPTR, B9HLS7_POPTR, B9HYD8_POPTR, B9I6M7_POPTR, B9IFM7_POPTR, B9MXB0_POPTR, B9N6I9_POPTR, B9N7N3_POPTR, B9N915_POPTR, U5FXE4_POPTR -> Citrate cycle (TCA cycle), and Citrate synthase
A0A2K1X5Z6, A0A2K1XVJ4, A0A2K1XVM7, A0A2K1Y8B6, A0A2K1YNP5, A0A2K1Z1L5, A0A2K1ZNA5, A0A2K1ZRM6, A0A2K2A054, A0A2K2A9S5, A0A2K2ARA3, A0A3N7HRI5, A9P8R3_POPTR, A9PGE6_POPTR, B9GHS2_POPTR, B9GPA5_POPTR, B9HH25_POPTR, B9HHE4_POPTR, B9HI15_POPTR, B9HIN6_POPTR, B9HLS7_POPTR, B9HYD8_POPTR, B9I6M7_POPTR, B9IFM7_POPTR, B9MXB0_POPTR, B9N6I9_POPTR, B9N7N3_POPTR, B9N915_POPTR, U5FXE4_POPTR -> Citrate cycle (TCA cycle)
A0A2K1XVJ4, A0A2K1XVM7, A0A2K1Y8B6, A0A2K1YNP5, A0A2K1ZNA5, A0A2K1ZRM6, A0A2K2A9S5, A0A3N7HRI5, A9P8R3_POPTR, A9PGE6_POPTR, B9GHS2_POPTR, B9GPA5_POPTR, B9HI15_POPTR, B9HIN6_POPTR, B9HLS7_POPTR, B9HYD8_POPTR, B9I6M7_POPTR, B9IFM7_POPTR, B9N6I9_POPTR, B9N7N3_POPTR, B9N915_POPTR, U5FXE4_POPTR -> Citrate cycle (TCA cycle)
A0A2K1XVJ4, A0A2K1Y8B6, A0A2K1YNP5, A0A2K1ZNA5, A0A2K1ZRM6, A0A2K2A9S5, A0A3N7HRI5, A9P8R3_POPTR, B9HI15_POPTR, B9HIN6_POPTR, B9HLS7_POPTR, B9HYD8_POPTR, B9I6M7_POPTR, B9N6I9_POPTR, B9N7N3_POPTR, U5FXE4_POPTR -> Mixed, incl. Succinyl-CoA synthetase-like, and Citrate metabolic process
A0A2K1Y8B6, A0A2K1YNP5, A0A2K1ZNA5, A0A2K1ZRM6, A0A2K2A9S5, A0A3N7HRI5, B9HI15_POPTR, B9HIN6_POPTR, B9HLS7_POPTR, B9I6M7_POPTR, B9N6I9_POPTR -> Succinyl-CoA synthetase-like, and Succinate dehydrogenase (ubiquinone) activity
A0A2K1YNP5, A0A2K2A9S5, B9HIN6_POPTR, B9HLS7_POPTR, B9I6M7_POPTR -> ATP-citrate synthase, citrate-binding domain
A0A2K1XVM7, A9PGE6_POPTR, B9GHS2_POPTR, B9GPA5_POPTR, B9IFM7_POPTR, B9N915_POPTR -> Mixed, incl. Citrate synthase active site, and Aconitase A, swivel domain
A0A2K1Z1L5, A0A2K2ARA3, B9HH25_POPTR, B9HHE4_POPTR, B9MXB0_POPTR -> Citrate metabolic process, and Isocitrate lyase
POPTR_T059000, A0A2K2A8I6, A0A2K2AXK4, A0A2K2B305, A0A2K2BYP3, B9I5Y2_POPTR, B9ICE5_POPTR, B9IL28_POPTR, B9IPQ2_POPTR, B9NAP2_POPTR, U5GBV1_POPTR -> Mixed, incl. Glutamate dehydrogenase, and Alanine metabolism
A0A2K2A8I6, B9ICE5_POPTR, B9IL28_POPTR, B9NAP2_POPTR, U5GBV1_POPTR -> Glutamate dehydrogenase, and Omega-amidase activity
A0A2K1Y5M7, A0A2K2BNE3, A0A3N7G0C8, B9IAF0_POPTR, U5GAN9_POPTR -> Ribosomal protein L6, conserved site, and Ribosomal protein L16
POPTR_T143500, A0A2K1WVT8, A0A2K1X5Y8, A0A2K1XS69, A0A2K1Y6P6, A0A2K1Y879, A0A2K1YMW3, A0A2K1YQ82, A0A2K1YQQ7, A0A2K1Z094, A0A2K1ZFL3, A0A2K1ZM47, A0A2K2A764, A0A2K2A7I4, A0A2K2AQ98, A0A2K2BIQ2, A0A2K2BMA9, A0A2K2BMI6, A0A2K2C5A4, A9PEQ6_POPTR, A9PFJ7_POPTR, A9PHH1_POPTR, B9GGM4_POPTR, B9GGU9_POPTR, B9GN56_POPTR, B9GP43_POPTR, B9GPX3_POPTR, B9H920_POPTR, B9HFR1_POPTR, B9HL67_POPTR, B9HTU4_POPTR, B9HWN8_POPTR, B9I1U5_POPTR, B9IJ80_POPTR, B9ILT5_POPTR, B9MVC4_POPTR, U5GU43_POPTR, U5GXD4_POPTR -> Malate dehydrogenase activity, and Phosphoenolpyruvate carboxykinase activity
POPTR_T143500, A0A2K1WVT8, A0A2K1X5Y8, A0A2K1XS69, A0A2K1Y6P6, A0A2K1YMW3, A0A2K1YQ82, A0A2K1Z094, A0A2K1ZFL3, A0A2K1ZM47, A0A2K2A764, A0A2K2A7I4, A0A2K2AQ98, A0A2K2BIQ2, A0A2K2BMA9, A0A2K2BMI6, A0A2K2C5A4, A9PEQ6_POPTR, A9PFJ7_POPTR, A9PHH1_POPTR, B9GGU9_POPTR, B9GN56_POPTR, B9GPX3_POPTR, B9H920_POPTR, B9HFR1_POPTR, B9HL67_POPTR, B9HWN8_POPTR, B9I1U5_POPTR, B9IJ80_POPTR, U5GXD4_POPTR -> Mixed, incl. Malate dehydrogenase, active site, and Phosphoenolpyruvate carboxykinase activity
POPTR_T143500, A0A2K1WVT8, A0A2K1X5Y8, A0A2K1XS69, A0A2K1Y6P6, A0A2K1YQ82, A0A2K1Z094, A0A2K1ZM47, A0A2K2A764, A0A2K2A7I4, A0A2K2AQ98, A0A2K2BIQ2, A0A2K2BMA9, A0A2K2C5A4, A9PFJ7_POPTR, A9PHH1_POPTR, B9GGU9_POPTR, B9GPX3_POPTR, B9H920_POPTR, B9HFR1_POPTR, B9HL67_POPTR, B9HWN8_POPTR, B9I1U5_POPTR, B9IJ80_POPTR, U5GXD4_POPTR -> Malate dehydrogenase, active site, and Phosphoenolpyruvate carboxykinase activity
POPTR_T143500, A0A2K1X5Y8, A0A2K1YQ82, A0A2K1ZM47, A0A2K2A764, A0A2K2A7I4, A0A2K2BIQ2, A0A2K2BMA9, A0A2K2C5A4, A9PFJ7_POPTR, A9PHH1_POPTR, B9GPX3_POPTR, B9H920_POPTR, B9HFR1_POPTR, B9HL67_POPTR, B9HWN8_POPTR, B9I1U5_POPTR, B9IJ80_POPTR, U5GXD4_POPTR -> Malate dehydrogenase, active site, and Phosphoenolpyruvate carboxylase, Lys active site
POPTR_T143500, A0A2K1X5Y8, A0A2K1ZM47, A0A2K2A7I4, A0A2K2BIQ2, A0A2K2BMA9, A0A2K2C5A4, A9PHH1_POPTR, B9H920_POPTR, B9HFR1_POPTR, B9HL67_POPTR, B9HWN8_POPTR, B9I1U5_POPTR, U5GXD4_POPTR -> Phosphoenolpyruvate carboxykinase activity, and Lactate/malate dehydrogenase, NAD binding domain
A0A2K1X5Y8, A0A2K1ZM47, A9PHH1_POPTR, B9HFR1_POPTR, B9HL67_POPTR, B9HWN8_POPTR, U5GXD4_POPTR -> Mixed, incl. Phosphoenolpyruvate carboxykinase activity, and Malate dehydrogenase (NADP+) activity
A0A2K1YQ82, A0A2K2A764, A9PFJ7_POPTR, B9GPX3_POPTR, B9IJ80_POPTR -> Malic oxidoreductase, and Malate dehydrogenase, NAD-dependent, cytosolic
A0A2K1Y879, A0A2K1YQQ7, B9GP43_POPTR, B9ILT5_POPTR, U5GU43_POPTR -> L-lactate dehydrogenase, and Malic oxidoreductase
POPTR_T029700, A0A2K1X424, A0A2K1XH36, A0A2K1XWB4, A0A2K1Y4C6, A0A2K1YT45, A0A2K1ZEW5, A0A2K2BT72, A0A2K2BT75, A0A2K2C733, A0A3N7EKW4, A0A3N7EWG0, A0A3N7FE23, A0A3N7FG37, A0A3N7FG38, A0A3N7FJS6, A0A3N7FTL3, A0A3N7GFI7, A0A3N7GGV4, A9P841_POPTR, A9P9K0_POPTR, A9PF50_POPTR, A9PFB5_POPTR, A9PGQ6_POPTR, B9GJE3_POPTR, B9GNK4_POPTR, B9GT35_POPTR, B9GTQ0_POPTR, B9GXX6_POPTR, B9GZC0_POPTR, B9H7L5_POPTR, B9H814_POPTR, B9HL53_POPTR, B9HLV5_POPTR, B9HM58_POPTR, B9HTM3_POPTR, B9HU92_POPTR, B9HWX7_POPTR, B9HXA2_POPTR, B9I172_POPTR, B9IBF2_POPTR, B9IJS2_POPTR, B9IQK3_POPTR -> Oxidoreductase activity, acting on the aldehyde or oxo group of donors, disulfide as acceptor, and 2-oxoacid dehydrogenase acyltransferase, catalytic domain
POPTR_T029700, A0A2K1X424, A0A2K1XH36, A0A2K1XWB4, A0A2K1Y4C6, A0A2K1YT45, A0A2K1ZEW5, A0A2K2BT72, A0A2K2BT75, A0A2K2C733, A0A3N7EKW4, A0A3N7EWG0, A0A3N7FE23, A0A3N7FG37, A0A3N7FG38, A0A3N7FJS6, A0A3N7FTL3, A0A3N7GFI7, A0A3N7GGV4, A9P841_POPTR, A9P9K0_POPTR, A9PF50_POPTR, A9PFB5_POPTR, A9PGQ6_POPTR, B9GJE3_POPTR, B9GNK4_POPTR, B9GTQ0_POPTR, B9GXX6_POPTR, B9H7L5_POPTR, B9HL53_POPTR, B9HLV5_POPTR, B9HM58_POPTR, B9HTM3_POPTR, B9HU92_POPTR, B9HWX7_POPTR, B9I172_POPTR, B9IBF2_POPTR, B9IJS2_POPTR -> Oxidoreductase activity, acting on the aldehyde or oxo group of donors, disulfide as acceptor, and 2-oxoacid dehydrogenase acyltransferase, catalytic domain
A0A2K1XH36, A0A2K1XWB4, A0A2K1Y4C6, A0A2K1YT45, A0A2K1ZEW5, A0A2K2BT72, A0A3N7EKW4, A0A3N7EWG0, A0A3N7FE23, A0A3N7FJS6, A0A3N7FTL3, A0A3N7GFI7, A0A3N7GGV4, A9P841_POPTR, A9P9K0_POPTR, A9PF50_POPTR, A9PFB5_POPTR, A9PGQ6_POPTR, B9GJE3_POPTR, B9GNK4_POPTR, B9GTQ0_POPTR, B9GXX6_POPTR, B9H7L5_POPTR, B9HL53_POPTR, B9HLV5_POPTR, B9HM58_POPTR, B9HTM3_POPTR, B9HU92_POPTR, B9HWX7_POPTR, B9I172_POPTR, B9IBF2_POPTR, B9IJS2_POPTR -> Tricarboxylic acid cycle enzyme complex, and acetyl-CoA biosynthetic process from pyruvate
A0A2K1XH36, A0A2K1XWB4, A0A2K1Y4C6, A0A2K1YT45, A0A2K1ZEW5, A0A2K2BT72, A0A3N7EKW4, A0A3N7EWG0, A0A3N7FE23, A0A3N7FTL3, A0A3N7GFI7, A0A3N7GGV4, A9P841_POPTR, A9P9K0_POPTR, A9PF50_POPTR, A9PFB5_POPTR, A9PGQ6_POPTR, B9GJE3_POPTR, B9HL53_POPTR, B9HLV5_POPTR, B9HM58_POPTR, B9HTM3_POPTR, B9HU92_POPTR, B9HWX7_POPTR, B9I172_POPTR, B9IBF2_POPTR, B9IJS2_POPTR -> Tricarboxylic acid cycle enzyme complex, and acetyl-CoA biosynthetic process from pyruvate
A0A2K1XH36, A0A2K1XWB4, A0A2K1YT45, A0A2K1ZEW5, A0A3N7EKW4, A0A3N7GFI7, A0A3N7GGV4, A9PFB5_POPTR, B9GJE3_POPTR, B9HM58_POPTR, B9HTM3_POPTR, B9HWX7_POPTR, B9I172_POPTR, B9IBF2_POPTR -> Tricarboxylic acid cycle enzyme complex
A0A2K1XWB4, A0A2K1ZEW5, A0A3N7GFI7, B9HM58_POPTR, B9HTM3_POPTR, B9I172_POPTR -> Oxoglutarate dehydrogenase complex
A0A2K1Y4C6, A0A2K2BT72, A0A3N7EWG0, A0A3N7FE23, A0A3N7FTL3, A9P841_POPTR, A9P9K0_POPTR, A9PF50_POPTR, A9PGQ6_POPTR, B9HL53_POPTR, B9HLV5_POPTR, B9HU92_POPTR, B9IJS2_POPTR -> Signaling by Retinoic Acid
